Photosynthesis > photophosphorylation > photosystem II > photosynthetic acclimation > regulatory phosphorylation > phosphatase (PPH1/TAP38)
Hordeum vulgare, MapMan bin assignment (PLAZA 5.0)

Identifier: 1.1.1.5.1.3
Parent bin: Photosynthesis > photophosphorylation > photosystem II > photosynthetic acclimation > regulatory phosphorylation

Genes assigned to this bin (1):
- Horvu_MOREX_3H01G291900
